Organism: Raineya orbicola. Proteins placed by automatic annotation (unreviewed entries).

Sub-pathway: IMP from 5-formamido-1-(5-phospho-D-ribosyl)imidazole-4-carboxamide
Step 1 of 1: IMP cyclohydrolase (EC 3.5.4.10); phosphoribosylaminoimidazolecarboxamide formyltransferase (EC 2.1.2.3). Genes: purH (Rain11_1824, A0A2N3ICQ4)
  IMP + H2O = 5-formamido-1-(5-phospho-D-ribosyl)imidazole-4-carboxamide [RHEA:18445]
  (6R)-10-formyltetrahydrofolate + 5-amino-1-(5-phospho-beta-D-ribosyl)imidazole-4-carboxamide = 5-formamido-1-(5-phospho-D-ribosyl)imidazole-4-carboxamide + (6S)-5,6,7,8-tetrahydrofolate [RHEA:22192]

Sub-pathway: N(1)-(5-phospho-D-ribosyl)glycinamide from 5-phospho-alpha-D-ribose 1-diphosphate
Step 2 of 2: phosphoribosylamine--glycine ligase (EC 6.3.4.13). Genes: purD (Rain11_0668, A0A2N3IIY7)
  5-phospho-beta-D-ribosylamine + glycine + ATP = N(1)-(5-phospho-beta-D-ribosyl)glycinamide + ADP + phosphate + H(+) [RHEA:17453]

Sub-pathway: N(2)-formyl-N(1)-(5-phospho-D-ribosyl)glycinamide from N(1)-(5-phospho-D-ribosyl)glycinamide (10-formyl THF route)
Step 1 of 1: phosphoribosylglycinamide formyltransferase 1 (EC 2.1.2.2). Genes: purN (Rain11_1519, A0A2N3IEV9)
  N(1)-(5-phospho-beta-D-ribosyl)glycinamide + (6R)-10-formyltetrahydrofolate = N(2)-formyl-N(1)-(5-phospho-beta-D-ribosyl)glycinamide + (6S)-5,6,7,8-tetrahydrofolate + H(+) [RHEA:15053]

Sub-pathway: 5-amino-1-(5-phospho-D-ribosyl)imidazole from N(2)-formyl-N(1)-(5-phospho-D-ribosyl)glycinamide
Step 1 of 2: phosphoribosylformylglycinamidine synthase (EC 6.3.5.3). Genes: purL (Rain11_1228, A0A2N3IHS3), purS (Rain11_0223, A0A2N3IK45)
  N(2)-formyl-N(1)-(5-phospho-beta-D-ribosyl)glycinamide + L-glutamine + ATP + H2O = 2-formamido-N(1)-(5-O-phospho-beta-D-ribosyl)acetamidine + L-glutamate + ADP + phosphate + H(+) [RHEA:17129]
Step 1 of 2: phosphoribosylformylglycinamidine synthase (EC 6.3.5.3); glutaminase (EC 3.5.1.2). Genes: purQ (Rain11_0148, A0A2N3IKE9)
  N(2)-formyl-N(1)-(5-phospho-beta-D-ribosyl)glycinamide + L-glutamine + ATP + H2O = 2-formamido-N(1)-(5-O-phospho-beta-D-ribosyl)acetamidine + L-glutamate + ADP + phosphate + H(+) [RHEA:17129]
  L-glutamine + H2O = L-glutamate + NH4(+) [RHEA:15889]
Step 2 of 2: phosphoribosylformylglycinamidine cyclo-ligase (EC 6.3.3.1). Genes: Rain11_0752 (A0A2N3IIY4)
  2-formamido-N(1)-(5-O-phospho-beta-D-ribosyl)acetamidine + ATP = 5-amino-1-(5-phospho-beta-D-ribosyl)imidazole + ADP + phosphate + H(+) [RHEA:23032]

Sub-pathway: 5-amino-1-(5-phospho-D-ribosyl)imidazole-4-carboxylate from 5-amino-1-(5-phospho-D-ribosyl)imidazole (N5-CAIR route)
Step 1 of 2: 5-(carboxyamino)imidazole ribonucleotide synthase (EC 6.3.4.18). Genes: purK (Rain11_1564, A0A2N3IF18)
  5-amino-1-(5-phospho-beta-D-ribosyl)imidazole + hydrogencarbonate + ATP = 5-carboxyamino-1-(5-phospho-D-ribosyl)imidazole + ADP + phosphate + 2 H(+) [RHEA:19317]
Step 2 of 2: 5-(carboxyamino)imidazole ribonucleotide mutase (EC 5.4.99.18). Genes: purE (Rain11_1174, A0A2N3IHN5)
  5-carboxyamino-1-(5-phospho-D-ribosyl)imidazole + H(+) = 5-amino-1-(5-phospho-D-ribosyl)imidazole-4-carboxylate [RHEA:13193]

Sub-pathway: 5-amino-1-(5-phospho-D-ribosyl)imidazole-4-carboxamide from 5-amino-1-(5-phospho-D-ribosyl)imidazole-4-carboxylate
Step 1 of 2: phosphoribosylaminoimidazolesuccinocarboxamide synthase (EC 6.3.2.6). Genes: purC (Rain11_2223, A0A2N3I965)
  5-amino-1-(5-phospho-D-ribosyl)imidazole-4-carboxylate + L-aspartate + ATP = (2S)-2-[5-amino-1-(5-phospho-beta-D-ribosyl)imidazole-4-carboxamido]succinate + ADP + phosphate + 2 H(+) [RHEA:22628]
Step 2 of 2: adenylosuccinate lyase (EC 4.3.2.2). Genes: Rain11_1503 (A0A2N3IF79)
  (2S)-2-[5-amino-1-(5-phospho-beta-D-ribosyl)imidazole-4-carboxamido]succinate = 5-amino-1-(5-phospho-beta-D-ribosyl)imidazole-4-carboxamide + fumarate [RHEA:23920]
  N(6)-(1,2-dicarboxyethyl)-AMP = fumarate + AMP [RHEA:16853]

Pathway: IMP biosynthesis via de novo pathway (purine metabolism) in Raineya orbicola.
